Pathway: Inositol phosphate metabolism - Anopheles funestus (African malaria mosquito)
KEGG pathway afun00562
Organism: Anopheles funestus (African malaria mosquito) (Eukaryotes > Animals > Insects > Diptera)
Derived from the reference map by orthology, which does not show that the pathway is active here.
Class: Metabolism > Carbohydrate metabolism

Inositol phosphate metabolism, PI=> PIP2 => Ins(1,4,5)P3 => Ins(1,3,4,5)P4 (module M00130, complete in this genome)
1. 1-Phosphatidyl-D-myo-inositol => 1-Phosphatidyl-1D-myo-inositol 4-phosphate. ATP + 1-Phosphatidyl-D-myo-inositol <=> ADP + 1-Phosphatidyl-1D-myo-inositol 4-phosphate (R03361, EC 2.7.1.67). Catalysed by phosphatidylinositol 4-kinase A: Pi4KIIIalpha (125771663); phosphatidylinositol 4-kinase B: fwd (125771421).
2. 1-Phosphatidyl-1D-myo-inositol 4-phosphate => 1-Phosphatidyl-D-myo-inositol 4,5-bisphosphate. ATP + 1-Phosphatidyl-1D-myo-inositol 4-phosphate <=> ADP + 1-Phosphatidyl-D-myo-inositol 4,5-bisphosphate (R03469, EC 2.7.1.68). Catalysed by 1-phosphatidylinositol-4-phosphate 5-kinase: PIP5K59B (125763906).
3. 1-Phosphatidyl-D-myo-inositol 4,5-bisphosphate => D-myo-Inositol 1,4,5-trisphosphate. 1-Phosphatidyl-D-myo-inositol 4,5-bisphosphate + H2O <=> D-myo-Inositol 1,4,5-trisphosphate + 1,2-Diacyl-sn-glycerol (R03435, EC 3.1.4.11). Catalysed by phosphatidylinositol phospholipase C, gamma-1: sl (125768498); phosphatidylinositol phospholipase C, beta: norpA (125760880), Plc21C (125762937); phosphatidylinositol phospholipase C, epsilon: 125764900.
4. D-myo-Inositol 1,4,5-trisphosphate => 1D-myo-Inositol 1,3,4,5-tetrakisphosphate. ATP + D-myo-Inositol 1,4,5-trisphosphate <=> ADP + 1D-myo-Inositol 1,3,4,5-tetrakisphosphate (R03433, EC 2.7.1.127). Catalysed by 1D-myo-inositol-triphosphate 3-kinase: IP3K1 (125761139), 125765917.

Inositol phosphate metabolism, Ins(1,3,4,5)P4 => Ins(1,3,4)P3 => myo-inositol (module M00131, partly present)
1. 1D-myo-Inositol 1,3,4,5-tetrakisphosphate => 1D-myo-Inositol 1,3,4-trisphosphate. 1D-myo-Inositol 1,3,4,5-tetrakisphosphate + H2O <=> 1D-myo-Inositol 1,3,4-trisphosphate + Orthophosphate (R03430, EC 3.1.3.56). Catalysed by inositol polyphosphate 5-phosphatase INPP5J/K: 125767403.
2. 1D-myo-Inositol 1,3,4-trisphosphate => D-myo-Inositol 3,4-bisphosphate. 1D-myo-Inositol 1,3,4-trisphosphate + H2O <=> D-myo-Inositol 3,4-bisphosphate + Orthophosphate (R03427, EC 3.1.3.57). Catalysed by inositol polyphosphate 1-phosphatase: Ipp (125762203).
3. D-myo-Inositol 3,4-bisphosphate => 1D-myo-Inositol 3-phosphate. D-myo-Inositol 3,4-bisphosphate + H2O <=> 1D-myo-Inositol 3-phosphate + Orthophosphate (R04372, EC 3.1.3.66). Catalysed by inositol polyphosphate-4-phosphatase: 125764481.
4. 1D-myo-Inositol 3-phosphate => myo-Inositol. 1D-myo-Inositol 3-phosphate + H2O <=> myo-Inositol + Orthophosphate (R01187, EC 3.1.3.25). Catalysed by myo-inositol-1(or 4)-monophosphatase: 125769396, 125769975.

Inositol phosphate metabolism, Ins(1,3,4)P3 => phytate (module M00132, partly present)
1. 1D-myo-Inositol 1,3,4-trisphosphate => 1D-myo-Inositol 1,3,4,6-tetrakisphosphate. Reaction R03429. No gene is listed for this step.
2. 1D-myo-Inositol 1,3,4,6-tetrakisphosphate => 1D-myo-Inositol 1,3,4,5,6-pentakisphosphate. ATP + 1D-myo-Inositol 1,3,4,6-tetrakisphosphate <=> ADP + 1D-myo-Inositol 1,3,4,5,6-pentakisphosphate (R03478, EC 2.7.1.140). Catalysed by inositol-polyphosphate multikinase: 125770915, 125770918.
3. 1D-myo-Inositol 1,3,4,5,6-pentakisphosphate => Phytic acid. Phytic acid + ADP <=> 1D-myo-Inositol 1,3,4,5,6-pentakisphosphate + ATP (R05202, EC 2.7.1.158). Catalysed by inositol-pentakisphosphate 2-kinase: Ipk1 (125761992).

Further reactions
  1-Phosphatidyl-D-myo-inositol => Inositol 1-phosphate. 1-Phosphatidyl-D-myo-inositol + H2O <=> Inositol 1-phosphate + 1,2-Diacyl-sn-glycerol (R03332, EC 3.1.4.11). Catalysed by phosphatidylinositol phospholipase C, gamma-1: sl; phosphatidylinositol phospholipase C, beta: norpA, Plc21C; phosphatidylinositol phospholipase C, epsilon: 125764900.
  Inositol 1-phosphate => myo-Inositol. Inositol 1-phosphate + H2O <=> myo-Inositol + Orthophosphate (R01185, EC 3.1.3.25). Catalysed by myo-inositol-1(or 4)-monophosphatase: 125769396, 125769975.
  3-Oxopropanoate => Acetyl-CoA. 3-Oxopropanoate + CoA + NAD+ <=> Acetyl-CoA + CO2 + NADH + H+ (R00705, EC 1.2.1.18, 1.2.1.27). Catalysed by malonate-semialdehyde dehydrogenase (acetylating) / methylmalonate-semialdehyde dehydrogenase: 125765039.
  3-Oxopropanoate => Acetyl-CoA. 3-Oxopropanoate + CoA + NADP+ <=> Acetyl-CoA + CO2 + NADPH + H+ (R00706, EC 1.2.1.18). Catalysed by malonate-semialdehyde dehydrogenase (acetylating) / methylmalonate-semialdehyde dehydrogenase: 125765039.
  Glycerone phosphate => D-Glyceraldehyde 3-phosphate. D-Glyceraldehyde 3-phosphate <=> Glycerone phosphate (R01015, EC 5.3.1.1). Catalysed by triosephosphate isomerase (TIM): Tpi (125774876).
  myo-Inositol => D-Glucuronate. myo-Inositol + Oxygen <=> D-Glucuronate + H2O (R01184, EC 1.13.99.1). Catalysed by inositol oxygenase: 125766499.
  myo-Inositol => 1-Phosphatidyl-D-myo-inositol. CDP-diacylglycerol + myo-Inositol <=> CMP + 1-Phosphatidyl-D-myo-inositol (R01802, EC 2.7.8.11). Catalysed by CDP-diacylglycerol--inositol 3-phosphatidyltransferase: Pis (125764221).
  1-Phosphatidyl-D-myo-inositol => 1-Phosphatidyl-1D-myo-inositol 3-phosphate. ATP + 1-Phosphatidyl-D-myo-inositol <=> ADP + 1-Phosphatidyl-1D-myo-inositol 3-phosphate (R03362, EC 2.7.1.137, 2.7.1.154). Catalysed by phosphatidylinositol 3-kinase: Pi3K59F (125761866); phosphatidylinositol-4-phosphate 3-kinase: Pi3K68D (125767311).
  1-Phosphatidyl-D-myo-inositol 4,5-bisphosphate => 1-Phosphatidyl-1D-myo-inositol 4-phosphate. 1-Phosphatidyl-D-myo-inositol 4,5-bisphosphate + H2O <=> 1-Phosphatidyl-1D-myo-inositol 4-phosphate + Orthophosphate (R04404, EC 3.1.3.36). Catalysed by inositol polyphosphate 5-phosphatase INPP5B/F: Ocrl (125767201); inositol polyphosphate 5-phosphatase INPP5E: INPP5E (125768832); synaptojanin: Synj (125771730).
  1-Phosphatidyl-1D-myo-inositol 4-phosphate => 1-Phosphatidyl-1D-myo-inositol 3,4-bisphosphate. ATP + 1-Phosphatidyl-1D-myo-inositol 4-phosphate <=> ADP + 1-Phosphatidyl-1D-myo-inositol 3,4-bisphosphate (R05795, EC 2.7.1.154). Catalysed by phosphatidylinositol-4-phosphate 3-kinase: Pi3K68D.
  1-Phosphatidyl-1D-myo-inositol 3,4-bisphosphate => 1-Phosphatidyl-1D-myo-inositol 3-phosphate. 1-Phosphatidyl-1D-myo-inositol 3,4-bisphosphate + H2O <=> 1-Phosphatidyl-1D-myo-inositol 3-phosphate + Orthophosphate (R07299, EC 3.1.3.66). Catalysed by inositol polyphosphate-4-phosphatase: 125764481.
  1-Phosphatidyl-1D-myo-inositol 3-phosphate => 1-Phosphatidyl-1D-myo-inositol 3,5-bisphosphate. ATP + 1-Phosphatidyl-1D-myo-inositol 3-phosphate <=> ADP + 1-Phosphatidyl-1D-myo-inositol 3,5-bisphosphate (R05802, EC 2.7.1.150). Catalysed by 1-phosphatidylinositol-3-phosphate 5-kinase: fab1 (125770624).
  1-Phosphatidyl-1D-myo-inositol 3,5-bisphosphate => 1-Phosphatidyl-1D-myo-inositol 5-phosphate. 1-Phosphatidyl-1D-myo-inositol 3,5-bisphosphate + H2O <=> 1-Phosphatidyl-1D-myo-inositol 5-phosphate + Orthophosphate (R10928, EC 3.1.3.95). Catalysed by myotubularin-related protein 1/2: mtm (125766593); myotubularin-related protein 3/4: 125774823; myotubularin-related protein 6/7/8: Mtmr6 (125769181); myotubularin-related protein 14: EDTP (125763733).
  1-Phosphatidyl-D-myo-inositol 4,5-bisphosphate => Phosphatidylinositol-3,4,5-trisphosphate. ATP + 1-Phosphatidyl-D-myo-inositol 4,5-bisphosphate <=> ADP + Phosphatidylinositol-3,4,5-trisphosphate (R04545, EC 2.7.1.153). Catalysed by phosphatidylinositol-4,5-bisphosphate 3-kinase catalytic subunit alpha/beta/delta: Pi3K92E (125763790).
  Phosphatidylinositol-3,4,5-trisphosphate => 1-Phosphatidyl-1D-myo-inositol 3,4-bisphosphate. Phosphatidylinositol-3,4,5-trisphosphate + H2O <=> 1-Phosphatidyl-1D-myo-inositol 3,4-bisphosphate + Orthophosphate (R09827, EC 3.1.3.36). Catalysed by inositol polyphosphate 5-phosphatase INPP5B/F: Ocrl; inositol polyphosphate 5-phosphatase INPP5E: INPP5E; synaptojanin: Synj.
  1-Phosphatidyl-1D-myo-inositol 3,5-bisphosphate => 1-Phosphatidyl-1D-myo-inositol 3-phosphate. 1-Phosphatidyl-1D-myo-inositol 3,5-bisphosphate + H2O <=> 1-Phosphatidyl-1D-myo-inositol 3-phosphate + Orthophosphate (R12124, EC 3.1.3.-). Catalysed by phosphatidylinositol 3,5-bisphosphate 5-phosphatase: FIG4 (125763194).
  1-Phosphatidyl-1D-myo-inositol 4-phosphate => 1-Phosphatidyl-D-myo-inositol. 1-Phosphatidyl-1D-myo-inositol 4-phosphate + H2O <=> 1-Phosphatidyl-D-myo-inositol + Orthophosphate (R11680, EC 3.1.3.-). Catalysed by phosphatidylinositol 4-phosphatase: Sac1 (125772758); phosphatidylinositol 4-phosphatase: sp3 (125761936).
  D-myo-Inositol 1,4,5-trisphosphate => 1D-myo-Inositol 1,4-bisphosphate. D-myo-Inositol 1,4,5-trisphosphate + H2O <=> 1D-myo-Inositol 1,4-bisphosphate + Orthophosphate (R03394, EC 3.1.3.56). Catalysed by inositol polyphosphate 5-phosphatase INPP5J/K: 125767403.
  1D-myo-Inositol 1,4-bisphosphate => myo-Inositol 4-phosphate. 1D-myo-Inositol 1,4-bisphosphate + H2O <=> myo-Inositol 4-phosphate + Orthophosphate (R03393, EC 3.1.3.57). Catalysed by inositol polyphosphate 1-phosphatase: Ipp.
  myo-Inositol 4-phosphate => myo-Inositol. myo-Inositol 4-phosphate + H2O <=> myo-Inositol + Orthophosphate (R01186, EC 3.1.3.25). Catalysed by myo-inositol-1(or 4)-monophosphatase: 125769396, 125769975.
  D-myo-Inositol 1,4,5-trisphosphate => 1D-myo-Inositol 1,4,5,6-tetrakisphosphate. ATP + D-myo-Inositol 1,4,5-trisphosphate <=> ADP + 1D-myo-Inositol 1,4,5,6-tetrakisphosphate (R05800, EC 2.7.1.151). Catalysed by inositol-polyphosphate multikinase: 125770915, 125770918.
  1D-myo-Inositol 1,4,5,6-tetrakisphosphate => 1D-myo-Inositol 1,3,4,5,6-pentakisphosphate. ATP + 1D-myo-Inositol 1,4,5,6-tetrakisphosphate <=> ADP + 1D-myo-Inositol 1,3,4,5,6-pentakisphosphate (R05801, EC 2.7.1.151). Catalysed by inositol-polyphosphate multikinase: 125770915, 125770918.
  1D-myo-Inositol 1,3,4,5-tetrakisphosphate => D-myo-Inositol 1,4,5-trisphosphate. 1D-myo-Inositol 1,3,4,5-tetrakisphosphate + H2O <=> D-myo-Inositol 1,4,5-trisphosphate + Orthophosphate (R03434, EC 3.1.3.62). Catalysed by multiple inositol-polyphosphate phosphatase / 2,3-bisphosphoglycerate 3-phosphatase: Mipp2 (125761715), Mipp1 (125767653).
  Phytic acid => 1-Diphosinositol pentakisphosphate. ATP + Phytic acid <=> ADP + 1-Diphosinositol pentakisphosphate (R05799, EC 2.7.4.24). Catalysed by inositol-hexakisphosphate/diphosphoinositol-pentakisphosphate 1-kinase: l(1)G0196 (125772277).
  1-Diphosinositol pentakisphosphate => 1D-myo-Inositol 1,5-bis(diphosphate) 2,3,4,6-tetrakisphosphate. ATP + 1-Diphosinositol pentakisphosphate <=> ADP + 1D-myo-Inositol 1,5-bis(diphosphate) 2,3,4,6-tetrakisphosphate (R10548, EC 2.7.4.21). Catalysed by inositol-hexakisphosphate 5-kinase: Ip6k (125769613).
  Phytic acid => 5-PP-InsP5. ATP + Phytic acid <=> ADP + 5-PP-InsP5 (R09087, EC 2.7.4.21). Catalysed by inositol-hexakisphosphate 5-kinase: Ip6k.
  5-PP-InsP5 => 1D-myo-Inositol 1,5-bis(diphosphate) 2,3,4,6-tetrakisphosphate. ATP + 5-PP-InsP5 <=> ADP + 1D-myo-Inositol 1,5-bis(diphosphate) 2,3,4,6-tetrakisphosphate (R08964, EC 2.7.4.24). Catalysed by inositol-hexakisphosphate/diphosphoinositol-pentakisphosphate 1-kinase: l(1)G0196.
  D-Glucose 6-phosphate <=> 1D-myo-Inositol 3-phosphate (R07324, EC 5.5.1.4). Catalysed by myo-inositol-1-phosphate synthase: Inos (125770183).

Modules complete in this genome
  Inositol phosphate metabolism, PI=> PIP2 => Ins(1,4,5)P3 => Ins(1,3,4,5)P4 (M00130)
